Pathway: Endometrial cancer - Felis catus (domestic cat)
KEGG pathway fca05213
Organism: Felis catus (domestic cat) (Eukaryotes > Animals > Mammals > Carnivora)
Derived from the reference map by orthology, which does not show that the pathway is active here.
Class: Human Diseases > Cancer: specific types

Endometrial cancer (EC) is the most common gynaecological malignancy and the fourth most common malignancy in women in the developed world after breast, colorectal and lung cancer. Two types of endometrial carcinoma are distinguished with respect to biology and clinical course. Type-I carcinoma is related to hyperestrogenism by association with endometrial hyperplasia, frequent expression of estrogen and progesterone receptors and younger age, whereas type-II carcinoma is unrelated to estrogen, associated with atrophic endometrium, frequent lack of estrogen and progesterone receptors and older age. The morphologic differences in these cancers are mirrored in their molecular genetic profile with type I showing defects in DNA-mismatch repair and mutations in PTEN, K-ras, and beta-catenin, and type II showing aneuploidy, p53 mutations, and her2/neu amplification.

Interactions and regulation (reference wiring, genes placed by orthology)
* PTEN has lost its interaction with Phosphatidylinositol-3,4,5-trisphosphate.
* EGF activates EGFR.
* EGFR activates PIK3CD group (PIK3CD, PIK3CB, PIK3CA, PIK3R1, PIK3R3, PIK3R2) and GRB2.
* GRB2 activates SOS1/SOS2.
* SOS1/SOS2 activates HRAS/KRAS/NRAS.
* HRAS/KRAS/NRAS activates BRAF/RAF1/ARAF.
* BRAF/RAF1/ARAF activates MAP2K1/MAP2K2 by phosphorylation.
* MAP2K1/MAP2K2 activates MAPK1/MAPK3 by phosphorylation.
* MAPK1/MAPK3 activates ELK1 by phosphorylation.
* PIK3CD group is linked to PDPK1 and ILK via Phosphatidylinositol-3,4,5-trisphosphate.
* ILK activates AKT1/AKT3/AKT2 by phosphorylation.
* AKT1/AKT3/AKT2 inhibits CASP9, BAD and FOXO3 by phosphorylation.
* PDPK1 activates AKT1/AKT3/AKT2 by phosphorylation.
* KRAS activates BRAF/RAF1/ARAF.
* The complex of AXIN1/AXIN2 + GSK3B + APC/APC2 has lost its interaction with CTNNB1.
* CTNNB1 activates TCF7 group (TCF7, TCF7L1, TCF7L2, LEF1).
* TCF7 group induces expression of MYC and CCND1.
* TP53 has lost its interaction with CDKN1A, GADD45B/GADD45G, BAX, BAK1, DDB2 and POLK.

Genes
* EGF (493978): pro-epidermal growth factor precursor [K04357]
* EGFR (100510799): epidermal growth factor receptor isoform X1 [K04361; EC 2.7.10.1]
* PIK3CD (101094274): phosphatidylinositol 4,5-bisphosphate 3-kinase catalytic subunit delta isoform isoform X1 [K00922; EC 2.7.1.153]
* PIK3CB (101091892): LOW QUALITY PROTEIN: phosphatidylinositol 4,5-bisphosphate 3-kinase catalytic subunit beta isoform [K00922; EC 2.7.1.153]
* PIK3CA (101097413): phosphatidylinositol 4,5-bisphosphate 3-kinase catalytic subunit alpha isoform [K00922; EC 2.7.1.153]
* PIK3R1 (100271864): phosphatidylinositol 3-kinase regulatory subunit alpha isoform X3 [K02649]
* PIK3R3 (101093286): phosphatidylinositol 3-kinase regulatory subunit gamma isoform X1 [K02649]
* PIK3R2 (101093586): phosphatidylinositol 3-kinase regulatory subunit beta [K02649]
* PTEN (101091813): phosphatidylinositol 3,4,5-trisphosphate 3-phosphatase and dual-specificity protein phosphatase PTEN isoform X1 [K01110; EC 3.1.3.16, 3.1.3.48, 3.1.3.67]
* PDPK1 (101101686): 3-phosphoinositide-dependent protein kinase 1 isoform X2 [K06276; EC 2.7.11.1]
* ILK (101092790): integrin-linked protein kinase isoform X1 [K06272; EC 2.7.11.1]
* AKT1 (101087931): RAC-alpha serine/threonine-protein kinase [K04456; EC 2.7.11.1]
* AKT3 (101092818): RAC-gamma serine/threonine-protein kinase isoform X2 [K04456; EC 2.7.11.1]
* AKT2 (100499544): RAC-beta serine/threonine-protein kinase isoform X1 [K04456; EC 2.7.11.1]
* CASP9 (768260): caspase-9 isoform X1 [K04399; EC 3.4.22.62]
* BAD (768269): bcl2-associated agonist of cell death [K02158]
* FOXO3 (101081548): forkhead box protein O3 [K09408]
* GRB2 (101099916): growth factor receptor-bound protein 2 isoform X1 [K04364]
* SOS1 (101098862): son of sevenless homolog 1 isoform X1 [K03099]
* SOS2 (101088847): LOW QUALITY PROTEIN: son of sevenless homolog 2 [K03099]
* HRAS (751103): GTPase HRas isoform X1 [K02833]
* KRAS (751104): GTPase KRas [K07827]
* NRAS (751105): GTPase NRas [K07828]
* ARAF (101089839): serine/threonine-protein kinase A-Raf [K08845; EC 2.7.11.1]
* BRAF (101092346): serine/threonine-protein kinase B-raf isoform X4 [K04365; EC 2.7.11.1]
* RAF1 (101096047): RAF proto-oncogene serine/threonine-protein kinase isoform X2 [K04366; EC 2.7.11.1]
* MAP2K1 (101081387): dual specificity mitogen-activated protein kinase kinase 1 isoform X2 [K04368; EC 2.7.12.2]
* MAP2K2 (101100281): dual specificity mitogen-activated protein kinase kinase 2 isoform X1 [K04369; EC 2.7.12.2]
* MAPK1 (101087614): mitogen-activated protein kinase 1 [K04371; EC 2.7.11.24]
* MAPK3 (101087958): mitogen-activated protein kinase 3 [K04371; EC 2.7.11.24]
* ELK1 (101095156): ETS domain-containing protein Elk-1 isoform X1 [K04375]
* MLH1 (101089037): DNA mismatch repair protein Mlh1 isoform X1 [K08734]
* CDH1 (101095391): cadherin-1 [K05689]
* CTNNB1 (101097342): catenin beta-1 isoform X1 [K02105]
* CTNNA1 (101089324): catenin alpha-1 [K05691]
* CTNNA2 (101088568): catenin alpha-2 isoform X1 [K05691]
* CTNNA3 (101086346): catenin alpha-3 [K05691]
* AXIN1 (101088804): axin-1 isoform X1 [K02157]
* AXIN2 (101093061): axin-2 isoform X1 [K04385]
* APC (101096138): adenomatous polyposis coli protein isoform X5 [K02085]
* APC2 (101097211): adenomatous polyposis coli protein 2 isoform X1 [K02085]
* GSK3B (101081660): glycogen synthase kinase-3 beta isoform X2 [K03083; EC 2.7.11.26]
* TCF7 (101098768): transcription factor 7 isoform X1 [K02620]
* TCF7L1 (101089850): transcription factor 7-like 1 isoform X1 [K04490]
* TCF7L2 (101095618): transcription factor 7-like 2 isoform X1 [K04491]
* LEF1 (101088077): lymphoid enhancer-binding factor 1 isoform X2 [K04492]
* MYC (100379628): myc proto-oncogene protein [K04377]
* CCND1 (100037407): G1/S-specific cyclin-D1 [K04503]
* TP53 (493847): cellular tumor antigen p53 [K04451]
* CDKN1A (493943): cyclin-dependent kinase inhibitor 1 [K06625]
* GADD45B (101087971): growth arrest and DNA damage-inducible protein GADD45 beta [K04402]
* GADD45G (101086509): growth arrest and DNA damage-inducible protein GADD45 gamma [K04402]
* BAX (493837): apoptosis regulator BAX [K02159]
* BAK1 (101093435): bcl-2 homologous antagonist/killer [K14021]
* DDB2 (101092211): DNA damage-binding protein 2 isoform X1 [K10140]
* POLK (101099613): DNA polymerase kappa isoform X1 [K03511; EC 2.7.7.7]
* ERBB2 (751824): receptor tyrosine-protein kinase erbB-2 precursor [K05083; EC 2.7.10.1]

Compounds on the reference map, across all species
Phosphatidylinositol-3,4,5-trisphosphate

Related pathways
* MAPK signaling pathway; ErbB signaling pathway; Cytokine-cytokine receptor interaction; Cell cycle; p53 signaling pathway; PI3K-Akt signaling pathway; Wnt signaling pathway; Adherens junction

References
* Ryan AJ et al. Endometrial cancer. Cell Tissue Res 322:53-61 (2005) doi:10.1007/s00441-005-1109-5
* Lax SF. Molecular genetic pathways in various types of endometrial carcinoma: from a phenotypical to a molecular-based classification. Virchows Arch 444:213-23 (2004) doi:10.1007/s00428-003-0947-3
* Shiozawa T and Konishi I. Early endometrial carcinoma: clinicopathology, hormonal aspects, molecular genetics, diagnosis, and treatment. Int J Clin Oncol 11:13-21 (2006) doi:10.1007/s10147-005-0546-1
* Hecht JL and Mutter GL. Molecular and pathologic aspects of endometrial carcinogenesis. J Clin Oncol 24:4783-91 (2006) doi:10.1200/JCO.2006.06.7173
* Matias-Guiu X et al. Molecular pathology of endometrial hyperplasia and carcinoma. Hum Pathol 32:569-77 (2001) doi:10.1053/hupa.2001.25929
* Slomovitz BM et al. Her-2/neu overexpression and amplification in uterine papillary serous carcinoma. J Clin Oncol 22:3126-32 (2004) doi:10.1200/JCO.2004.11.154
* Saffari B et al. Amplification and overexpression of HER-2/neu (c-erbB2) in endometrial cancers: correlation with overall survival. Cancer Res 55:5693-8 (1995) PMID:7585656
* Kim D and Chung J. Akt: versatile mediator of cell survival and beyond. J Biochem Mol Biol 35:106-15 (2002) doi:10.5483/bmbrep.2002.35.1.106
